Organism: Solanum lycopersicum

Ligands in cell-cell communication lists:
- K4B8D7: listed by PlantPhoneDB; from orthologs
- K4BE13: listed by PlantPhoneDB; from orthologs

Receptor: K4BSE6